Organism: Ignavigranum ruoffiae. Proteins placed by automatic annotation (unreviewed entries).

Member. Genes: gtfA (SAMN04488558_1019, A0A1H8YUD3)
  L-seryl-[protein] + UDP-N-acetyl-alpha-D-glucosamine = 3-O-[N-acetyl-alpha-D-glucosaminyl]-L-seryl-[protein] + UDP + H(+) [RHEA:59872]
Other members. Genes: gtfB (SAMN04488558_10110, A0A1H8YUT5)

Pathway: protein glycosylation (protein modification) in Ignavigranum ruoffiae.
